Sulfur metabolism in Actinoplanes philippinensis DSM 43019
Subsystem of EMBL GEMs Actinoplanes philippinensis DSM 43019, a genome-scale metabolic model of Actinoplanes philippinensis DSM 43019. It holds 5 reactions and 4 genes.
The model file names no subsystems; reactions are grouped by the subsystem or pathway that their identifiers have in BiGG, VMH, KEGG or MetaCyc, so a group may be only a fragment of its pathway.

1. FMNH2 dependent monooxygenase
   Reduced FMN + O2 + Taurine → Aminoacetaldehyde + FMN + H+ + H2O + Sulfite  (cytosol)
   Genes: WP_093612933.1

2. Aminoacetaldehyde oxidation
   Aminoacetaldehyde + H2O + NAD+ → Glycine + 2 H+ + NADH  (cytosol)
   Genes: WP_093618563.1

3. MSHAMID
   H2O + Bimane conjugated mycothiol (mtb) → 1D-myo-inositol 2-deoxy-D-glucopyranoside + Acetyl-cystine-bimane  (cytosol)
   Genes: WP_093618595.1

4. Mycothiol synthase
   Acetyl-CoA + Cys-1D-myo-inositol 2-deoxy-D-glucopyranoside → CoA + Mycothiol (reduced)  (cytosol)
   Genes: WP_093619506.1

5. Metanesulfonate reductase  NADPH2, EC 1.8.2.2
   3 H2O + 3 NADP+ + Methanethiol ⇌ 4 H+ + Methanesulfonate + 3 NADPH  (cytosol)